# Pentose and glucuronate interconversions - Fontisphaera persica
KEGG pathway fpes00040
Organism: Fontisphaera persica (Prokaryotes > Bacteria > Verrucomicrobiota > Fontisphaera)
Genes are placed on KEGG's reference pathway by orthology. The organism may not use every step.
Class: Metabolism > Carbohydrate metabolism

## Reactions
  UDP-glucose <=> UDP-glucuronate. UDP-glucose + H2O + 2 NAD+ <=> UDP-glucuronate + 2 NADH + 2 H+ (R00286, EC 1.1.1.22). Catalysed by UDPglucose 6-dehydrogenase: NXS98_00370.
  Xylitol <=> D-Xylulose. Xylitol + NAD+ <=> D-Xylulose + NADH + H+ (R01896, EC 1.1.1.14). Catalysed by L-iditol 2-dehydrogenase: NXS98_02760, NXS98_15635.
  D-Xylulose <=> D-Xylulose 5-phosphate. ATP + D-Xylulose <=> ADP + D-Xylulose 5-phosphate (R01639, EC 2.7.1.17). Catalysed by xylulokinase: xylB (NXS98_14165).
  D-Glucose 1-phosphate => UDP-glucose. UTP + D-Glucose 1-phosphate <=> Diphosphate + UDP-glucose (R00289, EC 2.7.7.9). Catalysed by UTP--glucose-1-phosphate uridylyltransferase: NXS98_01825, NXS98_03950.
  D-Glucuronate <=> D-Fructuronate (R01482, EC 5.3.1.12). Catalysed by glucuronate isomerase: uxaC (NXS98_01970).
  D-Mannonate <=> 2-Dehydro-3-deoxy-D-gluconate. D-Mannonate <=> 2-Dehydro-3-deoxy-D-gluconate + H2O (R05606, EC 4.2.1.8). Catalysed by mannonate dehydratase: NXS98_16450.
  D-Galacturonate <=> D-Tagaturonate (R01983, EC 5.3.1.12). Catalysed by glucuronate isomerase: uxaC.
  D-Altronate => 2-Dehydro-3-deoxy-D-gluconate. D-Altronate <=> 2-Dehydro-3-deoxy-D-gluconate + H2O (R01540, EC 4.2.1.7). Catalysed by altronate dehydratase large subunit: NXS98_03380.
  L-Xylulose <=> L-Xylulose 1-phosphate. ATP + L-Xylulose <=> ADP + L-Xylulose 1-phosphate (R01902, EC 2.7.1.5). Catalysed by rhamnulokinase: NXS98_13845.
  D-Xylonate <=> 2-Dehydro-3-deoxy-D-xylonate. D-Xylonate <=> 2-Dehydro-3-deoxy-D-xylonate + H2O (R02429, EC 4.2.1.82). Catalysed by xylonate dehydratase: NXS98_03270.
  2-Dehydro-3-deoxy-D-xylonate => 2,5-Dioxopentanoate. 2-Dehydro-3-deoxy-D-xylonate <=> 2,5-Dioxopentanoate + H2O (R09186, EC 4.2.1.141). Catalysed by 2-dehydro-3-deoxy-D-arabinonate dehydratase: NXS98_10520.
  2,5-Dioxopentanoate => 2-Oxoglutarate. 2,5-Dioxopentanoate + NADP+ + H2O <=> 2-Oxoglutarate + NADPH + H+ (R00264, EC 1.2.1.26). Catalysed by 2,5-dioxopentanoate dehydrogenase: NXS98_13410.
  D-Xylose <=> D-Xylulose (R01432, EC 5.3.1.5). Catalysed by xylose isomerase: NXS98_03065, xylA (NXS98_17395).
  D-Ribulose 5-phosphate <=> D-Xylulose 5-phosphate (R01529, EC 5.1.3.1). Catalysed by ribulose-phosphate 3-epimerase: rpe (NXS98_10195).
  D-Arabinose <=> D-Ribulose (R01577, EC 5.3.1.3). Catalysed by L-fucose/D-arabinose isomerase: NXS98_12570.
  D-Ribulose <=> D-Ribulose 5-phosphate. ATP + D-Ribulose <=> ADP + D-Ribulose 5-phosphate (R01526, EC 2.7.1.16). Catalysed by L-ribulokinase: NXS98_11825.
  D-Ribulose 1-phosphate <=> Glycerone phosphate + Glycolaldehyde (R12696, EC 4.1.2.17). Catalysed by L-fuculose-phosphate aldolase: NXS98_00555.
  L-Arabinose <=> L-Ribulose (R01761, EC 5.3.1.4). Catalysed by L-arabinose isomerase: araA (NXS98_11810), NXS98_12815.
  L-Ribulose <=> L-Ribulose 5-phosphate. ATP + L-Ribulose <=> ADP + L-Ribulose 5-phosphate (R02439, EC 2.7.1.16). Catalysed by L-ribulokinase: NXS98_11825.
  L-Ribulose 5-phosphate <=> L-Xylulose 5-phosphate (R03244, EC 5.1.3.22). Catalysed by L-ribulose-5-phosphate 3-epimerase: NXS98_05760.
  L-Ribulose 5-phosphate <=> D-Xylulose 5-phosphate (R05850, EC 5.1.3.4). Catalysed by L-ribulose-5-phosphate 4-epimerase: araD (NXS98_11830).
